Methane metabolism - Eubacterium limosum
KEGG pathway elim00680
Organism: Eubacterium limosum (Prokaryotes > Bacteria > Clostridia > Eubacterium)
Genes are placed on KEGG's reference pathway by orthology. The organism may not use every step.
Class: Metabolism > Energy metabolism

Methane is metabolized principally by methanotrophs and methanogens in the global carbon cycle. Methanotrophs consume methane as the only source of carbon, while methanogens produce methane as a metabolic byproduct. Methylotrophs, which are microorganisms that can obtain energy for growth by oxidizing one-carbon compounds, such as methanol and methane, are situated between methanotrophs and methanogens. Methanogens can obtain energy for growth by converting a limited number of substrates to methane under anaerobic conditions. Three types of methanogenic pathways are known: CO2 to methane, methanol to methane, and acetate to methane. Methanogens use 2-mercaptoethanesulfonate (CoM; coenzyme M) as the terminal methyl carrier in methanogenesis and have four enzymes for CoM biosynthesis. Coenzyme B-Coenzyme M heterodisulfide reductase (Hdr), requiring for the final reaction steps of methanogenic pathway, is divided into two types: cytoplasmic HdrABC in most methanogens and membrane-bound HdrED in Methanosarcina species. In methanotrophs and methyltrophs methane is oxidized to form formaldehyde, which is at the diverging point for further oxidation to CO2 for energy source and assimilation for biosynthesis. There are three pathways that convert formaldehyde to C2 or C3 compounds: serine pathway, ribulose monophosphate pathway, and xylulose monophosphate pathway. The first two pathways are found in prokaryotes and the third is found in yeast. As a special case of methylotrophs, various amines can be used as carbon sources in trimethylamine metabolism.

Formaldehyde assimilation, ribulose monophosphate pathway (module M00345, partly present):
1) D-Ribulose 5-phosphate + Formaldehyde => D-arabino-Hex-3-ulose 6-phosphate. Reaction R05338. No gene is listed for this step.
2) D-arabino-Hex-3-ulose 6-phosphate <=> D-Fructose 6-phosphate (R05339, EC 5.3.1.27). Catalysed by 6-phospho-3-hexuloisomerase: B2M23_10945.
3) D-Fructose 6-phosphate => D-Fructose 1,6-bisphosphate. ATP + D-Fructose 6-phosphate <=> ADP + D-Fructose 1,6-bisphosphate (R00756, EC 2.7.1.11). Catalysed by 6-phosphofructokinase 1: B2M23_14065.
4) D-Fructose 1,6-bisphosphate <=> D-Glyceraldehyde 3-phosphate. D-Fructose 1,6-bisphosphate <=> Glycerone phosphate + D-Glyceraldehyde 3-phosphate (R01068, EC 4.1.2.13). Catalysed by fructose-bisphosphate aldolase, class I: B2M23_09055; fructose-bisphosphate aldolase, class II: B2M23_06955, B2M23_09815, B2M23_11525, B2M23_20640.

Serine biosynthesis, glycerate-3P => serine (module M00020, partly present):
1) 3-Phospho-D-glycerate => 3-Phosphonooxypyruvate. 3-Phospho-D-glycerate + NAD+ <=> 3-Phosphonooxypyruvate + NADH + H+ (R01513, EC 1.1.1.95). Catalysed by D-3-phosphoglycerate dehydrogenase / 2-oxoglutarate reductase: B2M23_00270, B2M23_01230.
2) 3-Phosphonooxypyruvate => O-Phospho-L-serine. O-Phospho-L-serine + 2-Oxoglutarate <=> 3-Phosphonooxypyruvate + L-Glutamate (R04173, EC 2.6.1.52). Catalysed by phosphoserine aminotransferase: B2M23_00275.
3) O-Phospho-L-serine => L-Serine. Reaction R00582. No gene is listed for this step.

Further reactions:
  Glycine => L-Serine. 5,10-Methylenetetrahydrofolate + Glycine + H2O <=> Tetrahydrofolate + L-Serine (R00945, EC 2.1.2.1). Catalysed by glycine hydroxymethyltransferase: B2M23_00495, B2M23_10200, B2M23_12085.
  D-Glycerate => 2-Phospho-D-glycerate. D-Glycerate + ATP <=> 2-Phospho-D-glycerate + ADP (R08572, EC 2.7.1.165). Catalysed by glycerate 2-kinase: B2M23_18210.
  2-Phospho-D-glycerate <=> Phosphoenolpyruvate. 2-Phospho-D-glycerate <=> Phosphoenolpyruvate + H2O (R00658, EC 4.2.1.11). Catalysed by enolase 1/2/3: B2M23_02310.
  CO2 => Formylmethanofuran. Formylmethanofuran + 2 Oxidized ferredoxin + H2O <=> Methanofuran + 2 Reduced ferredoxin + CO2 + 2 H+ (R03015, EC 1.2.7.12). Catalysed by formylmethanofuran dehydrogenase subunit E: B2M23_02630.
  Acetate <=> Acetyl phosphate. ATP + Acetate <=> ADP + Acetyl phosphate (R00315, EC 2.7.2.1). Catalysed by acetate kinase: B2M23_14425.
  Acetyl-CoA => 5-Methyl-5,6,7,8-tetrahydromethanopterin. Acetyl-CoA + 5,6,7,8-Tetrahydromethanopterin <=> CoA + 5-Methyl-5,6,7,8-tetrahydromethanopterin + CO (R09096). Catalysed by acetyl-CoA decarbonylase/synthase, CODH/ACS complex subunit delta: B2M23_08385; acetyl-CoA decarbonylase/synthase, CODH/ACS complex subunit gamma: B2M23_08390.
  Methylamine => 2-(Methylthio)ethanesulfonate. Methylamine + Coenzyme M <=> Ammonia + 2-(Methylthio)ethanesulfonate (R09998, EC 2.1.1.248). Catalysed by methylamine---corrinoid protein Co-methyltransferase: B2M23_05155, B2M23_05160.
  Dimethylamine => 2-(Methylthio)ethanesulfonate. Dimethylamine + Coenzyme M <=> 2-(Methylthio)ethanesulfonate + Methylamine (R09999, EC 2.1.1.247, 2.1.1.249). Catalysed by dimethylamine corrinoid protein: B2M23_03720, B2M23_12900.
  Trimethylamine => 2-(Methylthio)ethanesulfonate. Trimethylamine + Coenzyme M <=> 2-(Methylthio)ethanesulfonate + Dimethylamine (R09124, EC 2.1.1.250). Catalysed by trimethylamine---corrinoid protein Co-methyltransferase: B2M23_01065, B2M23_02255, B2M23_02925, B2M23_02955, B2M23_02970, B2M23_03440, B2M23_03465, B2M23_03480, B2M23_03490, B2M23_03510, B2M23_03610, B2M23_03725, B2M23_03780, B2M23_03825, B2M23_03830, B2M23_05470, B2M23_05495, B2M23_05510, B2M23_05535, B2M23_06095, B2M23_07890, B2M23_07990, B2M23_07995, B2M23_08020, B2M23_08085, B2M23_08100, B2M23_12175, B2M23_12320, B2M23_12890, B2M23_12920, B2M23_12930, B2M23_18935, B2M23_18940, B2M23_20070, B2M23_20075, B2M23_20085, B2M23_20090, B2M23_20395, B2M23_20465, B2M23_20480; trimethylamine corrinoid protein: B2M23_05150, B2M23_12295.
  D-Fructose 1,6-bisphosphate => D-Fructose 6-phosphate. D-Fructose 1,6-bisphosphate + H2O <=> D-Fructose 6-phosphate + Orthophosphate (R00762, EC 3.1.3.11). Catalysed by fructose-1,6-bisphosphatase III: B2M23_02135.
  Methanol => 2-(Methylthio)ethanesulfonate. Methanol + Coenzyme M <=> 2-(Methylthio)ethanesulfonate + H2O (R09098, EC 2.1.1.90). Catalysed by methanol---5-hydroxybenzimidazolylcobamide Co-methyltransferase: B2M23_16850.
  CO2 <=> CO. CO + H2O + 2 Oxidized ferredoxin <=> CO2 + 2 Reduced ferredoxin + 2 H+ (R07157, EC 1.2.7.4). Catalysed by anaerobic carbon-monoxide dehydrogenase iron sulfur subunit: B2M23_05655; anaerobic carbon-monoxide dehydrogenase catalytic subunit: B2M23_08400.
  CO => Acetyl-CoA. Acetyl-CoA + Tetrahydrosarcinapterin <=> CoA + 5-Methyl-H4SPT + CO (R10219). Catalysed by acetyl-CoA decarbonylase/synthase, CODH/ACS complex subunit delta: B2M23_08385; acetyl-CoA decarbonylase/synthase, CODH/ACS complex subunit gamma: B2M23_08390.
  L-Serine => 5,10-Methylenetetrahydromethanopterin. L-Serine + 5,6,7,8-Tetrahydromethanopterin <=> 5,10-Methylenetetrahydromethanopterin + Glycine + H2O (R09099, EC 2.1.2.1). Catalysed by glycine hydroxymethyltransferase: B2M23_00495, B2M23_10200, B2M23_12085.
  2-Phospho-D-glycerate <=> 3-Phospho-D-glycerate (R01518, EC 5.4.2.11, 5.4.2.12). Catalysed by 2,3-bisphosphoglycerate-dependent phosphoglycerate mutase: gpmA (B2M23_20360); 2,3-bisphosphoglycerate-independent phosphoglycerate mutase: B2M23_00530; 2,3-bisphosphoglycerate-dependent phosphoglycerate mutase: B2M23_01390.
  Formate => CO2. Formate + NAD+ <=> H+ + CO2 + NADH (R00519, EC 1.17.1.9). Catalysed by formate dehydrogenase major subunit: B2M23_10135.
  Formylmethanofuran => Formate. Formylmethanofuran + H2O <=> Formate + Methanofuran (R08060, EC 1.2.7.12). Catalysed by formylmethanofuran dehydrogenase subunit E: B2M23_02630.
  Acetyl-CoA => Pyruvate. 2 Reduced ferredoxin + Acetyl-CoA + CO2 + 2 H+ <=> 2 Oxidized ferredoxin + Pyruvate + CoA (R01196, EC 1.2.7.1). Catalysed by pyruvate ferredoxin oxidoreductase alpha subunit: porA (B2M23_03555), porA (B2M23_04445); pyruvate ferredoxin oxidoreductase beta subunit: B2M23_03560, B2M23_04450; pyruvate ferredoxin oxidoreductase delta subunit: B2M23_03550, B2M23_04440; pyruvate ferredoxin oxidoreductase gamma subunit: B2M23_03545, B2M23_04435.

Compounds on the reference map, across all species:
CO2; Pyruvate; Acetyl-CoA; Acetate; Oxaloacetate; Glycine; Glyoxylate; Formate; L-Serine; Formaldehyde; Phosphoenolpyruvate; L-Tyrosine; D-Fructose 6-phosphate; Tetrahydrofolate; Glycerone phosphate; D-Glyceraldehyde 3-phosphate; Methanol; 5,10-Methylenetetrahydrofolate; (S)-Malate; Hydroxypyruvate; Glycerone; 3-Phospho-D-glycerate; D-Ribulose 5-phosphate; Methylamine; Acetyl phosphate; D-Xylulose 5-phosphate; CO; D-Glycerate; 2-Oxoadipate; D-Fructose 1,6-bisphosphate; Tyramine; Dimethylamine; Trimethylamine; Sulfoacetaldehyde; 2-Phospho-D-glycerate; Methanofuran; Coenzyme F420; Formylmethanofuran; O-Phospho-L-serine; S-Formylglutathione; N-Methyl-L-glutamate; Reduced coenzyme F420; Trimethylamine N-oxide; 5,6,7,8-Tetrahydromethanopterin; 5-Formyl-5,6,7,8-tetrahydromethanopterin; Methane; 3-Phosphonooxypyruvate; Coenzyme M; 2-(Methylthio)ethanesulfonate; 5,10-Methenyltetrahydromethanopterin; L-Malyl-CoA; 5,10-Methylenetetrahydromethanopterin; 5-Methyl-5,6,7,8-tetrahydromethanopterin; Coenzyme B; 5-Amino-6-(1-D-ribitylamino)uracil; Coenzyme M 7-mercaptoheptanoylthreonine-phosphate heterodisulfide; 3-Sulfopyruvate; D-arabino-Hex-3-ulose 6-phosphate; (2R)-O-Phospho-3-sulfolactate; (2R)-3-Sulfolactate; S-(Hydroxymethyl)glutathione; (R)-(Homo)2-citrate; 2-Oxopimelate; 2-Oxosuberate; 7-Oxoheptanoic acid; 7-Mercaptoheptanoic acid; 7-Mercaptoheptanoylthreonine; (-)-threo-Iso(homo)2-citrate; (R)-(Homo)3-citrate; (-)-threo-Iso(homo)3-citrate; 5-Methyl-H4SPT; Tetrahydrosarcinapterin; Coenzyme F420-3; Coenzyme F420-1; Coenzyme F420-0; 7,8-Didemethyl-8-hydroxy-5-deazariboflavin; (2S)-Lactyl-2-diphospho-5'-guanosine; (2S)-2-Phospholactate; cis-(Homo)2-aconitate; cis-(Homo)3-aconitate; gamma-Glutamyltyramine; (5-Formylfuran-3-yl)methyl phosphate; [5-(Aminomethyl)furan-3-yl]methyl phosphate; [5-(Aminomethyl)furan-3-yl]methyl diphosphate; (4-{4-[2-(gamma-L-Glutamylamino)ethyl]phenoxymethyl}furan-2-yl)methanamine; 5-Amino-5-(4-hydroxybenzyl)-6-(D-ribitylimino)-5,6-dihydrouracil; Dehydro coenzyme F420-0; Enolpyruvoyl-2-diphospho-5'-guanosine

Related pathways:
  Glycolysis / Gluconeogenesis; Pentose phosphate pathway; Glycine, serine and threonine metabolism; Lysine biosynthesis; Glyoxylate and dicarboxylate metabolism; Other carbon fixation pathways; Riboflavin metabolism; Folate biosynthesis; Nitrogen metabolism; Sulfur metabolism
